Target: Itgb2
Organism: Mus musculus (translated from human by orthology)
Identifier: P11835
Protein name: Integrin beta-2

Regulation collected from pathway and interaction resources:
- Phosphorylation at Ser747 by Prkch [SIGNOR; PMID 11700305]; Prkcd [SIGNOR; PMID 11700305]; Prkcb [SIGNOR; PMID 11700305]
- Phosphorylation at Thr760 by Prkcd [BEL-Large-Corpus, HPRD, KEA, PhosphoSite, SIGNOR, phosphoELM; PMID 11700305, 12682249, 15212693, 18550856]; Prkca [HPRD, KEA, PhosphoSite, SIGNOR, phosphoELM; PMID 11700305, 12682249]; Prkch [HPRD, KEA, PhosphoSite, SIGNOR, phosphoELM; PMID 11700305, 12682249]; Prkcb [HPRD, KEA, PhosphoSite, SIGNOR, phosphoELM; PMID 11700305, 12682249]; Prkca [SIGNOR; PMID 11700305]; Prkcg [HPRD, PhosphoSite, phosphoELM]; Prkce [HPRD, PhosphoSite, phosphoELM]
- Phosphorylation at Thr762 by Prkca [HPRD, KEA, PhosphoSite, RLIMS-P, SIGNOR, phosphoELM; PMID 11700305, 17570479]; Prkca [SIGNOR; PMID 11700305]; Prkcd [HPRD, PhosphoSite, phosphoELM]; Prkcb [HPRD, PhosphoSite, phosphoELM]; Prkcg [HPRD, PhosphoSite, phosphoELM]; Prkce [HPRD, PhosphoSite, phosphoELM]